Organism: Bos taurus

Receptors in cell-cell communication lists:
- APP (Amyloid-beta precursor protein (Fragment)): listed by ConnectomeDB2025; inferred from the human pair; PMID 14983046
- LRP8: listed by ConnectomeDB2025; inferred from the human pair; PMID 21488757

Ligand: SPON1
Protein name: Spondin-1